One subsystem of AGORA2 Lactobacillus gastricus PS3, a genome-scale metabolic model of Lactobacillus gastricus PS3, version 2.01: 13 reactions and 20 genes.
Reactions are grouped by the subsystem they have in other AGORA2 strains.

1. acetate kinase, EC 2.7.2.1
   Acetate + ATP <-> Acetyl phosphate + ADP  (cytoplasm)
   Genes: g.24613.CDS.774
   MetaNetX MNXR390

2. phosphotransacetylase, EC 2.3.1.8
   Acetyl-CoA + phosphate <-> Acetyl phosphate + CoA  (cytoplasm)
   Genes: g.24613.CDS.1243
   MetaNetX MNXR4502

3. acetoin dehydrogenase, EC 1.1.1.5
   (R)-Acetoin + NAD+ -> Diacetyl + H+ + NADH  (cytoplasm)
   Genes: g.24613.CDS.758
   MetaNetX MNXR15024

4. alcohol dehydrogenase (glycerol), EC 1.1.1.1
   D-Glyceraldehyde + H+ + NADH <-> Glycerol + NAD+  (cytoplasm)
   Genes: g.24613.CDS.1680 or g.24613.CDS.15 or g.24613.CDS.511 or g.24613.CDS.166 or g.24613.CDS.762 or g.24613.CDS.1613
   MetaNetX MNXR68334

5. D-Lactate dehydrogenase irreversible, EC 1.1.2.4, 1.1.2.5
   2 Ferricytochrome c + D-lactate -> 2 Ferrocytochrome C + 2 H+ + Pyruvate  (cytoplasm)
   Genes: g.24613.CDS.1391 or g.24613.CDS.1396 or g.24613.CDS.1605
   MetaNetX MNXR68632

6. D-Lactate Dehydrogenase, EC 1.1.1.28
   D-lactate + NAD+ <-> H+ + NADH + Pyruvate  (cytoplasm)
   Genes: g.24613.CDS.1396 or g.24613.CDS.1391 or g.24613.CDS.1605 or g.24613.CDS.1391 or g.24613.CDS.1396 or g.24613.CDS.1605
   Rhea 16372; KEGG R00704; MetaNetX MNXR101037

7. S lactate acetaldehyde lyase formate forming
   L-lactate -> Acetaldehyde + Formate  (cytoplasm)
   Genes: g.24613.CDS.998

8. acetaldehyde dehydrogenase (acetylating), EC 1.2.1.10
   Acetaldehyde + CoA + NAD+ <-> Acetyl-CoA + H+ + NADH  (cytoplasm)
   Genes: g.24613.CDS.1680
   MetaNetX MNXR353

9. Acetyl-CoA:carbon-dioxide ligase (ADP-forming), EC 6.4.1.2
   Acetyl-CoA + Carboxybiotin-carboxyl-carrier protein -> Holocarboxylase (biotin covalent bound to Lys residue of apoC) + Malonyl-CoA  (cytoplasm)
   Genes: g.24613.CDS.431 and g.24613.CDS.489
   MetaNetX MNXR48676

10. D-lactate dehydrogenase, EC 1.1.2.4
   D-lactate + Ubiquinone-8 -> Pyruvate + Ubiquinol-8  (cytoplasm)
   Genes: g.24613.CDS.1396 or g.24613.CDS.1391 or g.24613.CDS.1605
   MetaNetX MNXR69308

11. L-Lactate dehydrogenase, irreversible
   2 Ferricytochrome c + L-lactate -> 2 Ferrocytochrome C + 2 H+ + Pyruvate  (cytoplasm)
   Genes: g.24613.CDS.786 or g.24613.CDS.775 or g.24613.CDS.458 or g.24613.CDS.36 or g.24613.CDS.1669

12. L-Lactate dehydrogenase (ubiquinone), EC 1.1.2.3
   L-lactate + Ubiquinone-8 -> Pyruvate + Ubiquinol-8  (cytoplasm)
   Genes: g.24613.CDS.1669 or g.24613.CDS.36 or g.24613.CDS.775 or g.24613.CDS.786 or g.24613.CDS.458
   MetaNetX MNXR55668

13. L-Lactate dehydrogenase (menaquinone), EC 1.1.2.3
   L-lactate + Menaquinone 8 -> Menaquinol 8 + Pyruvate  (cytoplasm)
   Genes: g.24613.CDS.458 or g.24613.CDS.775 or g.24613.CDS.786 or g.24613.CDS.1669 or g.24613.CDS.36
   MetaNetX MNXR69304

Subsystem: Pyruvate metabolism